Organism: Parageobacillus caldoxylosilyticus NBRC 107762. Proteins placed by automatic annotation (unreviewed entries).

Member: 6-carboxytetrahydropterin synthase (EC 4.1.2.50). Genes: queD (GCA01S_008_01070, A0A023DCW1)
  7,8-dihydroneopterin 3'-triphosphate + H2O = 6-carboxy-5,6,7,8-tetrahydropterin + triphosphate + acetaldehyde + 2 H(+) [RHEA:27966]
Member: 7-carboxy-7-deazaguanine synthase (EC 4.3.99.3). Genes: queE (GCA01S_008_01060, A0A023DBY0)
  6-carboxy-5,6,7,8-tetrahydropterin + H(+) = 7-carboxy-7-carbaguanine + NH4(+) [RHEA:27974]
Member: 7-cyano-7-deazaguanine synthase (EC 6.3.4.20). Genes: queC (GCA01S_008_01080, A0A023DCJ3)
  7-carboxy-7-carbaguanine + NH4(+) + 2 ATP = 7-cyano-7-carbaguanine + 2 AMP + 2 diphosphate + 2 H(+) [RHEA:27982]

Pathway: 7-cyano-7-deazaguanine biosynthesis (purine metabolism) in Parageobacillus caldoxylosilyticus NBRC 107762.
